NADH dehydrogenase in Pseudopedobacter saltans DSM 12145

Genome GCF_000190735.1 (Bacteroidota); 14 of 15 orthologous groups present.

- NuoB, NADH:ubiquinone oxidoreductase 20 kD subunit (chain B) or related Fe-S oxidoreductase (COG0377; EC 7.1.1.2): PEDSA_RS06710 (WP_013632410.1, 161 aa), PEDSA_RS14885 (WP_013633983.1, 180 aa)
- NuoD, NADH:ubiquinone oxidoreductase 49 kD subunit (chain D) (COG0649; EC 7.1.1.2): PEDSA_RS06740 (WP_013632416.1, 394 aa), PEDSA_RS14875 (WP_013633981.1, 411 aa)
- NuoK, NADH:ubiquinone oxidoreductase subunit 11 or 4L (chain K) (COG0713; EC 7.1.1.2): PEDSA_RS09725 (WP_013632986.1, 101 aa), PEDSA_RS14840 (WP_013633974.1, 109 aa)
- NuoA, NADH:ubiquinone oxidoreductase subunit 3 (chain A) (COG0838; EC 7.1.1.2): PEDSA_RS06705 (WP_013632409.1, 196 aa), PEDSA_RS14890 (WP_013633984.1, 125 aa)
- NuoJ, NADH:ubiquinone oxidoreductase subunit 6 (chain J) (COG0839; EC 7.1.1.2): PEDSA_RS09730 (WP_013632987.1, 180 aa), PEDSA_RS14845 (WP_013633975.1, 167 aa)
- NuoC, NADH:ubiquinone oxidoreductase 27 kD subunit (chain C) (COG0852; EC 7.1.1.2): PEDSA_RS06735 (WP_013632415.1, 166 aa), PEDSA_RS14880 (WP_013633982.1, 167 aa)
- NuoH, NADH:ubiquinone oxidoreductase subunit 1 (chain H) (COG1005; EC 7.1.1.2): PEDSA_RS09740 (WP_013632989.1, 357 aa), PEDSA_RS14855 (WP_013633977.1, 345 aa)
- NuoN, NADH:ubiquinone oxidoreductase subunit 2 (chain N) (COG1007; EC 7.1.1.2): PEDSA_RS09710 (WP_013632983.1, 489 aa), PEDSA_RS14825 (WP_013633971.1, 460 aa)
- NuoM, NADH:ubiquinone oxidoreductase subunit 4 (chain M) (COG1008; EC 7.1.1.2): PEDSA_RS09715 (WP_013632984.1, 529 aa), PEDSA_RS14830 (WP_013633972.1, 483 aa)
- NuoL, Membrane H+-translocase/NADH:ubiquinone oxidoreductase subunit 5 (chain L)/Multisubunit Na+/H+ antiporter, MnhA subunit (COG1009; EC 7.1.1.2): PEDSA_RS09720 (WP_013632985.1, 686 aa), PEDSA_RS14835 (WP_013633973.1, 633 aa), PEDSA_RS17475 (WP_013634493.1, 769 aa)
- NuoG, NADH dehydrogenase/NADH:ubiquinone oxidoreductase 75 kD subunit (chain G) (COG1034; EC 7.1.1.2): PEDSA_RS14860 (WP_013633978.1, 334 aa)
- NuoI, Formate hydrogenlyase subunit 6/NADH:ubiquinone oxidoreductase 23 kD subunit (chain I) (COG1143; EC 7.1.1.2): PEDSA_RS09735 (WP_013632988.1, 194 aa), PEDSA_RS14850 (WP_013633976.1, 175 aa)
- NuoF, NADH:ubiquinone oxidoreductase, NADH-binding 51 kD subunit (chain F) (COG1894; EC 7.1.1.2): PEDSA_RS14865 (WP_013633979.1, 454 aa)
- NuoE, NADH:ubiquinone oxidoreductase 24 kD subunit (chain E) (COG1905; EC 7.1.1.2): PEDSA_RS14870 (WP_013633980.1, 174 aa)
Not found in this genome: NDUFA12 (COG3761)
